Clusters of the STRING functional association network
Organism: Selaginella moellendorffii
Each line gives the genes, then the name.

TCTEX2b, D8R9A4_SELML, D8RFL6_SELML, D8RMI4_SELML, D8RRC7_SELML, D8S2Z8_SELML, D8SY93_SELML, D8T3M9_SELML, D8T930_SELML, D8TAM3_SELML -> Cytoplasmic dynein complex
D8R9A4_SELML, D8RFL6_SELML, D8RRC7_SELML, D8SY93_SELML, D8T930_SELML -> Tctex-1 family, and Dynein light chain binding
TCTEX2b, D8RMI4_SELML, D8S2Z8_SELML, D8T3M9_SELML, D8TAM3_SELML -> Cytoplasmic dynein complex
D8RR31_SELML, D8RVL2_SELML, D8SD07_SELML, D8SH67_SELML, D8T011_SELML -> Actin capping, and Axon
D8QPP4_SELML, D8QTD4_SELML, D8QTD7_SELML, D8QXN3_SELML, D8R5J0_SELML, D8RGA0_SELML, D8RLT8_SELML, D8SBY2_SELML, D8SFG5_SELML -> NudC family, and Establishment of spindle orientation
D8QXD1_SELML, D8REU5_SELML, D8RID6_SELML, D8S191_SELML, D8SE55_SELML -> Cellular amide catabolic process
D8QQY4_SELML, D8QRD5_SELML, D8QS60_SELML, D8QSX5_SELML, D8QT26_SELML, D8QXC4_SELML, D8QZ67_SELML, D8QZL7_SELML, D8QZP4_SELML, D8R1C4_SELML, D8R249_SELML, D8R2A1_SELML, D8R5L9_SELML, D8R9M6_SELML, D8RE09_SELML, D8RED6_SELML, D8RGQ9_SELML, CETN1a, D8RQH1_SELML, D8RRH8_SELML, D8RSY3_SELML, D8RVU2_SELML, D8RWU2_SELML, D8RXD7_SELML, D8S1P7_SELML, D8SE62_SELML, D8SMU3_SELML, CETN1b, D8SUI1_SELML, D8SW63_SELML, D8SWI5_SELML, D8T8Y1_SELML, CETN2, D8TD42_SELML, D8TGM6_SELML -> Mixed, incl. Transcription export complex 2, and DNA Damage Recognition in GG-NER
D8QQY4_SELML, D8QRD5_SELML, D8QS60_SELML, D8QT26_SELML, D8R1C4_SELML, D8R2A1_SELML, D8R5L9_SELML, D8R9M6_SELML, D8RE09_SELML, D8RGQ9_SELML, CETN1a, D8RQH1_SELML, D8RWU2_SELML, D8SE62_SELML, CETN1b, D8SW63_SELML, D8SWI5_SELML, D8TD42_SELML, D8TGM6_SELML -> Mixed, incl. DNA Damage Recognition in GG-NER, and Domain of unknown function DUF3517
D8QQY4_SELML, D8QS60_SELML, D8R1C4_SELML, D8R5L9_SELML, D8RGQ9_SELML, CETN1a, D8RQH1_SELML, D8RWU2_SELML, D8SE62_SELML, CETN1b, D8TD42_SELML -> Mixed, incl. XPC complex, and XPC-binding domain
D8QQY4_SELML, D8QS60_SELML, D8R1C4_SELML, D8RGQ9_SELML, D8RWU2_SELML, D8TD42_SELML -> XPC complex, and XPC-binding domain
D8QSX5_SELML, D8QXC4_SELML, D8QZ67_SELML, D8QZL7_SELML, D8QZP4_SELML, D8R249_SELML, D8RED6_SELML, D8RRH8_SELML, D8RSY3_SELML, D8RVU2_SELML, D8RXD7_SELML, D8S1P7_SELML, D8SMU3_SELML, D8SUI1_SELML, D8T8Y1_SELML, CETN2 -> Transcription export complex 2, and This family contains the breast cancer tumour suppressor BRCA2-interacting protein DSS1 and its homologue SEM1, both of which are short acidic proteins. DSS1 has been shown to be a conserved component of the Rae1 mediated mRNA export pathway in ...
D8QSX5_SELML, D8QZ67_SELML, D8QZP4_SELML, D8R249_SELML, D8RED6_SELML, D8RRH8_SELML, D8RSY3_SELML, D8RVU2_SELML, D8RXD7_SELML, D8T8Y1_SELML -> SAC3/GANP/THP3, conserved domain, and This family contains the breast cancer tumour suppressor BRCA2-interacting protein DSS1 and its homologue SEM1, both of which are short acidic proteins. DSS1 has been shown to be a conserved component of the Rae1 mediated mRNA export pathway in ...
D8R249_SELML, D8RED6_SELML, D8RRH8_SELML, D8RVU2_SELML, D8RXD7_SELML -> This family contains the breast cancer tumour suppressor BRCA2-interacting protein DSS1 and its homologue SEM1, both of which are short acidic proteins. DSS1 has been shown to be a conserved component of the Rae1 mediated mRNA export pathway in ..., and SAC3/GANP family
CBL02, D8R977_SELML, D8RBF4_SELML, D8RBL0_SELML, D8RCF6_SELML, D8RCU5_SELML, D8REQ6_SELML, D8RL53_SELML, D8RPG6_SELML, D8RQ91_SELML, D8RTD2_SELML, D8RWG6_SELML, D8RY34_SELML, D8S2X6_SELML, D8S5S8_SELML, D8S864_SELML, D8SFC8_SELML, D8SHN1_SELML, D8SM74_SELML, D8STK3_SELML, D8SYX5_SELML, D8T1L0_SELML, D8T3M6_SELML, D8T4W6_SELML, D8T566_SELML, D8T5Y4_SELML -> Mixed, incl. Neuron projection, and Calcineurin B-like
CBL02, D8R977_SELML, D8RBF4_SELML, D8RBL0_SELML, D8RCF6_SELML, D8RCU5_SELML, D8REQ6_SELML, D8RQ91_SELML, D8RTD2_SELML, D8RWG6_SELML, D8RY34_SELML, D8S2X6_SELML, D8S864_SELML, D8SHN1_SELML, D8SM74_SELML, D8STK3_SELML, D8SYX5_SELML, D8T3M6_SELML, D8T4W6_SELML, D8T566_SELML, D8T5Y4_SELML -> Mixed, incl. Neuron projection, and Calcineurin B-like
CBL02, D8RBL0_SELML, D8RQ91_SELML, D8RTD2_SELML, D8RWG6_SELML, D8RY34_SELML, D8S2X6_SELML, D8SM74_SELML, D8SYX5_SELML, D8T3M6_SELML, D8T4W6_SELML -> Mixed, incl. Calcineurin B-like, and EF-hand domain
CBL02, D8RBL0_SELML, D8RY34_SELML, D8S2X6_SELML, D8T3M6_SELML -> Calcineurin B-like, and EF-hand domain
D8RBF4_SELML, D8RCF6_SELML, D8RCU5_SELML, D8REQ6_SELML, D8SHN1_SELML, D8T566_SELML, D8T5Y4_SELML -> Mixed, incl. Calcium/calmodulin dependent protein kinase II association domain, and Neuron projection
D8RL53_SELML, D8RPG6_SELML, D8S5S8_SELML, D8SFC8_SELML, D8T1L0_SELML -> Neuron projection, and EF-hand, calcium binding motif
D8R0E8_SELML, D8R0N4_SELML, D8R325_SELML, D8RNK4_SELML, D8RNL6_SELML, D8RPJ4_SELML, CPK1-1, D8SD29_SELML, LRR_RLK, D8SH83_SELML, D8SMF6_SELML, D8SNH6_SELML, D8SXQ6_SELML, D8SXS4_SELML, D8T1U6_SELML, D8T6Z1_SELML -> Phosphatidylinositol signaling system, and Endocytosis
D8R0E8_SELML, D8R325_SELML, D8RNK4_SELML, D8RPJ4_SELML, D8SD29_SELML, D8SH83_SELML, D8SMF6_SELML, D8SNH6_SELML, D8T1U6_SELML, D8T6Z1_SELML -> Phosphatidylinositol signaling system, and Endocytosis
D8QMQ7_SELML, ARPC1-1, D8QTA8_SELML, ARPC3-1, D8R0Q9_SELML, D8R7G8_SELML, D8RAR0_SELML, ARPC2-1, D8RH46_SELML, D8RII9_SELML, ARPC1-2, GT59A1, D8RQG4_SELML, BRK1-1, ARPC2-2, D8RUE3_SELML, ARPC3-2, ARP2-1, D8S7I2_SELML, ARP2-2, ARP3-1, D8SCZ2_SELML, D8SDU1_SELML, D8SH50_SELML, D8SHD0_SELML, D8SHL5_SELML, D8STP7_SELML, ARP3-2, D8T282_SELML, D8T5L8_SELML, D8T5W6_SELML, D8T5X2_SELML, D8T865_SELML, Rop2-2 -> RHO GTPases Activate WASPs and WAVEs, and ABI family
ARPC1-1, ARPC3-1, D8RAR0_SELML, ARPC2-1, D8RH46_SELML, ARPC1-2, D8RQG4_SELML, ARPC2-2, D8RUE3_SELML, ARPC3-2, ARP2-1, D8S7I2_SELML, ARP2-2, ARP3-1, D8SHL5_SELML, D8STP7_SELML, ARP3-2, D8T5W6_SELML -> Arp2/3 complex-mediated actin nucleation, and Cytochrome c oxidase assembly protein COX16
ARPC1-1, ARPC3-1, ARPC2-1, ARPC1-2, D8RQG4_SELML, ARPC2-2, ARPC3-2, ARP2-1, D8S7I2_SELML, ARP2-2, ARP3-1, D8STP7_SELML, ARP3-2 -> Arp2/3 complex-mediated actin nucleation
ARPC3-1, ARPC1-2, D8RQG4_SELML, ARPC2-2, D8S7I2_SELML -> Arp2/3 protein complex
ARPC1-1, ARPC2-1, ARPC3-2, ARP2-2, ARP3-1, D8STP7_SELML -> Arp2/3 complex-mediated actin nucleation
D8QMQ7_SELML, D8R0Q9_SELML, D8R7G8_SELML, D8RII9_SELML, GT59A1, BRK1-1, D8SCZ2_SELML, D8SH50_SELML, D8SHD0_SELML, D8T282_SELML, D8T5L8_SELML, D8T865_SELML, Rop2-2 -> SCAR complex, and ABI family
D8QMQ7_SELML, D8R7G8_SELML, BRK1-1, D8SCZ2_SELML, D8SH50_SELML, D8T282_SELML, D8T5L8_SELML, D8T865_SELML -> SCAR complex, and ABI family
RGP2-1, RGP1-1, D8QVL6_SELML, D8QXQ2_SELML, D8QZQ0_SELML, D8QZQ3_SELML, D8QZZ2_SELML, RGP1-2, D8R5C2_SELML, RGP4-2, D8REJ7_SELML, RGP3-1, D8RML7_SELML, D8RQ13_SELML, D8RW02_SELML, D8RZC6_SELML, D8S0X0_SELML, D8S7L1_SELML, D8S962_SELML, D8SAA9_SELML, Rop2-1_2, D8SU47_SELML, D8SV95_SELML, Rop1-1, D8SVK6_SELML, D8SW04_SELML, D8T381_SELML, D8T3Y5_SELML, D8T8W8_SELML, D8T8X1_SELML, D8T8X4_SELML, D8TCG0_SELML, D8TG50_SELML -> Actin filament organization, and Reversibly glycosylated polypeptide
RGP2-1, RGP1-1, D8QZQ0_SELML, D8QZQ3_SELML, D8QZZ2_SELML, RGP1-2, D8R5C2_SELML, RGP4-2, D8RML7_SELML, D8RQ13_SELML, D8RW02_SELML, D8S962_SELML, Rop2-1_2, Rop1-1, D8SVK6_SELML, D8SW04_SELML, D8T8W8_SELML, D8T8X1_SELML, D8T8X4_SELML, D8TCG0_SELML -> Mixed, incl. Smooth Muscle Contraction, and Reversibly glycosylated polypeptide
D8QZQ0_SELML, RGP1-2, D8R5C2_SELML, D8RML7_SELML, D8RQ13_SELML, D8RW02_SELML, D8S962_SELML, Rop2-1_2, Rop1-1, D8SVK6_SELML, D8TCG0_SELML -> Mixed, incl. Formin-like family, plant, and Rho (Ras homology) subfamily of Ras-like small GTPases
D8R5C2_SELML, D8RQ13_SELML, Rop2-1_2, Rop1-1, D8TCG0_SELML -> Rho (Ras homology) subfamily of Ras-like small GTPases, and Pollen allergen Ole e 1 family
D8QZZ2_SELML, RGP4-2, D8SW04_SELML, D8T8W8_SELML, D8T8X1_SELML -> Smooth Muscle Contraction, and Reversibly glycosylated polypeptide
D8QVL6_SELML, D8QXQ2_SELML, D8REJ7_SELML, RGP3-1, D8RZC6_SELML, D8S0X0_SELML, D8SAA9_SELML, D8SU47_SELML, D8SV95_SELML, D8T381_SELML, D8TG50_SELML -> Actin filament depolymerization, and cAMP-mediated signaling
D8QVL6_SELML, D8QXQ2_SELML, D8REJ7_SELML, D8S0X0_SELML, D8SV95_SELML, D8T381_SELML -> Actin filament depolymerization, and Actin/actin-like conserved site
RGP3-1, D8RZC6_SELML, D8SAA9_SELML, D8SU47_SELML, D8TG50_SELML -> Actin filament depolymerization, and cAMP-mediated signaling
D8QNS4_SELML, D8QU01_SELML, D8R3K7_SELML, D8R5L7_SELML, D8RCE3_SELML, D8RJS8_SELML, D8RKG0_SELML, D8SI95_SELML, D8SSR0_SELML, D8T682_SELML, D8TET5_SELML -> Cell adhesion molecule binding, and Protein DA1
D8QU01_SELML, D8RJS8_SELML, D8RKG0_SELML, D8SSR0_SELML, D8T682_SELML -> Cell adhesion molecule binding, and Protein DA1
D8QPX1_SELML, D8R6S9_SELML, GATA, D8RG18_SELML, D8RLK4_SELML, D8RN26_SELML, GATB, D8RQT0_SELML, D8S013_SELML, D8S459_SELML, D8S5M5_SELML, D8SKK0_SELML, GATB-2, D8SPH2_SELML, GATA-2 -> glutamyl-tRNA(Gln) amidotransferase complex, and Asparagine-tRNA ligase
CBL03, CBL04, D8R939_SELML, D8RAP2_SELML, D8RH29_SELML, D8TAA6_SELML -> Calcineurin B-like, and Mitochondrial ribosome binding
